One subsystem of EMBL GEMs Phycicoccus dokdonensis DSM 22329, a genome-scale metabolic model of Phycicoccus dokdonensis DSM 22329: 3 reactions and 1 gene.
The model file names no subsystems; reactions are grouped by the subsystem or pathway that their identifiers have in BiGG, VMH, KEGG or MetaCyc, so a group may be only a fragment of its pathway.

reaction | equation | compartment | EC | gene rule | PMID
Raffinose galactohydrolase | H2O + Raffinose → D-Galactose + Sucrose | cytosol | 3.2.1.22 | WP_091784842.1 | -
Beta-glucuronidase (tryptophanyl) | H2O + Tryptophanyl-beta-D-glucuronide → D-Glucuronate + H+ + L-Tryptophan | cytosol | - | - | -
Glucuronosyltransferase (tryptophanyl) | L-Tryptophan + UDP-D-glucuronate ⇌ UDP + Tryptophanyl-beta-D-glucuronide | cytosol | - | - | -

Subsystem: Galactose metabolism